# Protein translocation > chloroplast

Organism: Chlamydomonas reinhardtii
Source: MapMan bin assignment (PLAZA 5.0)

Protein translocation > chloroplast > outer envelope insertion system (3):
- CHLRE_03g173350v5 (uncharacterized protein)
- CHLRE_16g674300v5 (uncharacterized protein)
- CHLRE_17g702200v5 (uncharacterized protein)

Protein translocation > chloroplast > outer envelope TOC translocation system (2):
CHLRE_06g252200v5, CHLRE_03g175200v5

Protein translocation > chloroplast > inner envelope TIC translocation system (10):
- CHLRE_09g393950v5 (uncharacterized protein)
- CHLRE_05g243150v5 (uncharacterized protein)
- CHLRE_06g269050v5 (uncharacterized protein)
- CHLRE_12g508000v5 (uncharacterized protein)
- CHLRE_04g225050v5 (uncharacterized protein)
- CHLRE_10g452450v5 (uncharacterized protein)
- CHLRE_17g727100v5 (uncharacterized protein)
- CHLRE_01g039150v5 (uncharacterized protein)
- CHLRE_14g625750v5 (uncharacterized protein)
- CHLRE_08g379650v5 (uncharacterized protein)

Protein translocation > chloroplast > inner envelope Sec2 post-import insertion system (2):
- CHLRE_12g517900v5 (uncharacterized protein)
- CHLRE_16g681900v5 (uncharacterized protein)

Protein translocation > chloroplast > thylakoid membrane Sec1 translocation system (3):
CHLRE_10g457650v5, CHLRE_12g517900v5, CHLRE_16g681900v5

Protein translocation > chloroplast > thylakoid membrane Tat translocation system (3):
CHLRE_03g145887v5, CHLRE_08g371650v5, CHLRE_10g438550v5

Protein translocation > chloroplast > thylakoid membrane SRP insertion system (7):
- CHLRE_04g231026v5 (uncharacterized protein)
- CHLRE_05g241450v5 (uncharacterized protein)
- CHLRE_06g251900v5 (uncharacterized protein)
- CHLRE_10g458550v5 (uncharacterized protein)
- CHLRE_11g479750v5 (uncharacterized protein)
- CHLRE_12g551950v5 (uncharacterized protein)
- CHLRE_17g729800v5 (uncharacterized protein)

Identifier: 23.1
Parent bin: Protein translocation
Child terms with annotated genes: Protein translocation > chloroplast > outer envelope insertion system (3); Protein translocation > chloroplast > outer envelope TOC translocation system (2); Protein translocation > chloroplast > inner envelope TIC translocation system (10); Protein translocation > chloroplast > inner envelope Sec2 post-import insertion system (2); Protein translocation > chloroplast > thylakoid membrane Sec1 translocation system (3); Protein translocation > chloroplast > thylakoid membrane Tat translocation system (3); Protein translocation > chloroplast > thylakoid membrane SRP insertion system (7)
